MapMan bin: Photosynthesis > photophosphorylation > photosystem II > repair and reassembly cycle > assembly factor (MET1)
Species: Prasinoderma coloniale
Database: MapMan bin assignment (PLAZA 5.0)
Identifier: 1.1.1.4.7
Parent bin: Photosynthesis > photophosphorylation > photosystem II > repair and reassembly cycle

Genes assigned to this bin (1):
- PRCOL_00004676
